Lelliottia_amnigena_S37_bc37__testmultiplegenomes_RAST_fbamodel_SEED_model (TheMEMOLab/SalmonMicrobialGenomeAtlas_SMGA): Arginine and proline metabolism
Organism: Lelliottia amnigena
29 reactions and 54 genes.
The model file names no subsystems; reactions are grouped by the subsystem or pathway that their identifiers have in BiGG, VMH, KEGG or MetaCyc, so a group may be only a fragment of its pathway.

- H2O + H+ + Creatinine ⇌ NH3 + N-Methylhydantoin in the cytosol_0. Creatinine iminohydrolase (EC 3.5.4.1, 3.5.4.21), encoded by Lelliottia_amnigena_S37_bc37__testmultiplegenomes.RAST.CDS.2319 or Lelliottia_amnigena_S37_bc37__testmultiplegenomes.RAST.CDS.2320.
- H2O + L-Arginine → NH3 + Citrulline in the cytosol_0. L-Arginine iminohydrolase (EC 3.5.3.6), encoded by Lelliottia_amnigena_S37_bc37__testmultiplegenomes.RAST.CDS.1013.
- H2O + N-Acetyl-L-citrulline ⇌ Acetate + Citrulline in the cytosol_0. N-acetyl-L-citrulline amidohydrolase (EC 3.5.1.16), encoded by Lelliottia_amnigena_S37_bc37__testmultiplegenomes.RAST.CDS.1874.
- H2O + N-Acetylornithine ⇌ Acetate + Ornithine in the cytosol_0. N2-Acetyl-L-ornithine amidohydrolase (EC 3.5.1.14, 3.5.1.16), encoded by Lelliottia_amnigena_S37_bc37__testmultiplegenomes.RAST.CDS.1874.
- Ornithine + H+ → CO2 + Putrescine in the cytosol_0. L ornithine carboxy lyase putrescine forming (EC 4.1.1.17), encoded by Lelliottia_amnigena_S37_bc37__testmultiplegenomes.RAST.CDS.5905 or Lelliottia_amnigena_S37_bc37__testmultiplegenomes.RAST.CDS.5906 or Lelliottia_amnigena_S37_bc37__testmultiplegenomes.RAST.CDS.6229 or Lelliottia_amnigena_S37_bc37__testmultiplegenomes.RAST.CDS.6230.
- 2-Oxoglutarate + Putrescine ⇌ L-Glutamate + 4-Aminobutanal in the cytosol_0. putrescine:2-oxoglutarate aminotransferase (EC 2.6.1.29, 2.6.1.82), encoded by Lelliottia_amnigena_S37_bc37__testmultiplegenomes.RAST.CDS.2745.
- 2-Oxoglutarate + N2-Succinyl-L-ornithine ⇌ L-Glutamate + N-Succinyl-L-glutamate 5-semialdehyde in the cytosol_0. N2-succinyl-L-ornithine:2-oxoglutarate 5-aminotransferase (EC 2.6.1.13, 2.6.1.81), encoded by Lelliottia_amnigena_S37_bc37__testmultiplegenomes.RAST.CDS.2914.
- ATP + L-Glutamate → ADP + L-Glutamyl 5-phosphate in the cytosol_0. ATP:L-glutamate 5-phosphotransferase (EC 2.7.2.11), encoded by Lelliottia_amnigena_S37_bc37__testmultiplegenomes.RAST.CDS.488 or Lelliottia_amnigena_S37_bc37__testmultiplegenomes.RAST.CDS.487 or Lelliottia_amnigena_S37_bc37__testmultiplegenomes.RAST.CDS.486.
- NADPH + H+ + L-Glutamyl 5-phosphate → NADP + Phosphate + L-Glutamate5-semialdehyde in the cytosol_0. L glutamate 5 semialdehyde NADP plus 5 oxidoreductase phosphorylating (EC 1.2.1.41), encoded by Lelliottia_amnigena_S37_bc37__testmultiplegenomes.RAST.CDS.483 or Lelliottia_amnigena_S37_bc37__testmultiplegenomes.RAST.CDS.484 or Lelliottia_amnigena_S37_bc37__testmultiplegenomes.RAST.CDS.485.
- L-Glutamate5-semialdehyde → H2O + H+ + 1-Pyrroline-5-carboxylate in the cytosol_0. L-glutamate 5-semialdehyde dehydratase (spontaneous), encoded by unknown gene.
- FAD + L-Proline ⇌ FADH2 + 1-Pyrroline-5-carboxylate in the cytosol_0. Proline dehydrogenase (EC 1.5.99.8), encoded by Lelliottia_amnigena_S37_bc37__testmultiplegenomes.RAST.CDS.6699.
- NADP + L-Proline ⇌ NADPH + 2 H+ + 1-Pyrroline-5-carboxylate in the cytosol_0. L-Proline:NADP+ 5-oxidoreductase (EC 1.5.1.2), encoded by Lelliottia_amnigena_S37_bc37__testmultiplegenomes.RAST.CDS.427.
- NAD + L-Proline ⇌ NADH + 2 H+ + 1-Pyrroline-5-carboxylate in the cytosol_0. L-Proline:NAD+ 5-oxidoreductase (EC 1.5.1.2), encoded by Lelliottia_amnigena_S37_bc37__testmultiplegenomes.RAST.CDS.427.
- H2O + NAD + L-Glutamate5-semialdehyde → NADH + L-Glutamate + 2 H+ in the cytosol_0. L-Glutamate 5-semialdehyde:NAD+ oxidoreductase (EC 1.2.1.88, 1.5.1.12), encoded by Lelliottia_amnigena_S37_bc37__testmultiplegenomes.RAST.CDS.6699.
- Acetyl-CoA + L-Glutamate → CoA + H+ + N-Acetyl-L-glutamate in the cytosol_0. Acetyl-CoA:L-glutamate N-acetyltransferase (EC 2.3.1.1), encoded by Lelliottia_amnigena_S37_bc37__testmultiplegenomes.RAST.CDS.5750 or (Lelliottia_amnigena_S37_bc37__testmultiplegenomes.RAST.CDS.3598 or Lelliottia_amnigena_S37_bc37__testmultiplegenomes.RAST.CDS.3842 or Lelliottia_amnigena_S37_bc37__testmultiplegenomes.RAST.CDS.3597 or Lelliottia_amnigena_S37_bc37__testmultiplegenomes.RAST.CDS.2094 or Lelliottia_amnigena_S37_bc37__testmultiplegenomes.RAST.CDS.2095 or Lelliottia_amnigena_S37_bc37__testmultiplegenomes.RAST.CDS.3605 or Lelliottia_amnigena_S37_bc37__testmultiplegenomes.RAST.CDS.5780 or Lelliottia_amnigena_S37_bc37__testmultiplegenomes.RAST.CDS.4911 or Lelliottia_amnigena_S37_bc37__testmultiplegenomes.RAST.CDS.4892).
- ATP + N-Acetyl-L-glutamate ⇌ ADP + n-acetylglutamyl-phosphate in the cytosol_0. ATP:N-acetyl-L-glutamate 5-phosphotransferase (EC 2.7.2.8), encoded by Lelliottia_amnigena_S37_bc37__testmultiplegenomes.RAST.CDS.1876 or Lelliottia_amnigena_S37_bc37__testmultiplegenomes.RAST.CDS.1877.
- NADPH + H+ + n-acetylglutamyl-phosphate → NADP + Phosphate + 2-Acetamido-5-oxopentanoate in the cytosol_0. N acetyl L glutamate 5 semialdehyde NADP plus 5 oxidoreductase phosphrylating (EC 1.2.1.38), encoded by Lelliottia_amnigena_S37_bc37__testmultiplegenomes.RAST.CDS.1875.
- 2-Oxoglutarate + N-Acetylornithine ⇌ L-Glutamate + 2-Acetamido-5-oxopentanoate in the cytosol_0. N2-Acetyl-L-ornithine:2-oxoglutarate aminotransferase (EC 2.6.1.11), encoded by Lelliottia_amnigena_S37_bc37__testmultiplegenomes.RAST.CDS.2327.
- H2O + N-Succinyl-L-glutamate ⇌ L-Glutamate + Succinate in the cytosol_0. N-succinyl-L-glutamate amidohydrolase (EC 3.5.1.96), encoded by Lelliottia_amnigena_S37_bc37__testmultiplegenomes.RAST.CDS.2920 or Lelliottia_amnigena_S37_bc37__testmultiplegenomes.RAST.CDS.2919.
- H2O + NAD + N-Succinyl-L-glutamate 5-semialdehyde → NADH + 2 H+ + N-Succinyl-L-glutamate in the cytosol_0. N-succinyl-L-glutamate 5-semialdehyde:NAD+ oxidoreductase (EC 1.2.1.-, 1.2.1.71), encoded by Lelliottia_amnigena_S37_bc37__testmultiplegenomes.RAST.CDS.2917.
- H2O + NADP + 4-Aminobutanal → NADPH + 2 H+ + GABA in the cytosol_0. 4-Aminobutyraldehyde:NAD+ oxidoreductase (EC 1.2.1.3), encoded by Lelliottia_amnigena_S37_bc37__testmultiplegenomes.RAST.CDS.1462.
- H2O + NAD + 4-Aminobutanal → NADH + 2 H+ + GABA in the cytosol_0. 4-aminobutanal:NAD+ 1-oxidoreductase (EC 1.2.1.-, 1.2.1.19, 1.2.1.3), encoded by Lelliottia_amnigena_S37_bc37__testmultiplegenomes.RAST.CDS.1462 or (Lelliottia_amnigena_S37_bc37__testmultiplegenomes.RAST.CDS.3902 or Lelliottia_amnigena_S37_bc37__testmultiplegenomes.RAST.CDS.3900 or Lelliottia_amnigena_S37_bc37__testmultiplegenomes.RAST.CDS.3901).
- Ornithine + Carbamoylphosphate → Phosphate + H+ + Citrulline in the cytosol_0. Carbamoyl-phosphate:L-ornithine carbamoyltransferase (EC 2.1.3.3), encoded by Lelliottia_amnigena_S37_bc37__testmultiplegenomes.RAST.CDS.1016 or Lelliottia_amnigena_S37_bc37__testmultiplegenomes.RAST.CDS.1010.
- H2O + 4-Guanidinobutanamide → NH3 + 4-Guanidinobutanoate in the cytosol_0. 4-Guanidinobutanamide amidohydrolase (EC 3.5.1.4), encoded by Lelliottia_amnigena_S37_bc37__testmultiplegenomes.RAST.CDS.6155 or Lelliottia_amnigena_S37_bc37__testmultiplegenomes.RAST.CDS.6156 or Lelliottia_amnigena_S37_bc37__testmultiplegenomes.RAST.CDS.516 or Lelliottia_amnigena_S37_bc37__testmultiplegenomes.RAST.CDS.515 or Lelliottia_amnigena_S37_bc37__testmultiplegenomes.RAST.CDS.6154.
- L-Arginine + H+ → CO2 + Agmatine in the cytosol_0. L arginine carboxy lyase agmatine forming (EC 4.1.1.19), encoded by Lelliottia_amnigena_S37_bc37__testmultiplegenomes.RAST.CDS.5865.
- H2O + Agmatine → Urea + Putrescine in the cytosol_0. Agmatine amidinohydrolase (EC 3.5.3.11), encoded by Lelliottia_amnigena_S37_bc37__testmultiplegenomes.RAST.CDS.5864.
- L-Arginine + Succinyl-CoA → CoA + H+ + N2-Succinyl-L-arginine in the cytosol_0. succinyl-CoA:L-arginine N2-succinyltransferase (EC 2.3.1.109), encoded by Lelliottia_amnigena_S37_bc37__testmultiplegenomes.RAST.CDS.2916 or Lelliottia_amnigena_S37_bc37__testmultiplegenomes.RAST.CDS.2915.
- 2 H2O + 2 H+ + N2-Succinyl-L-arginine → CO2 + 2 NH3 + N2-Succinyl-L-ornithine in the cytosol_0. N2-succinyl-L-arginine iminohydrolase (decarboxylating) (EC 2.6.1.69, 3.5.3.23), encoded by Lelliottia_amnigena_S37_bc37__testmultiplegenomes.RAST.CDS.2918.
- H2O + 3 H+ + Allophanate → 2 CO2 + 2 NH3 in the cytosol_0. Urea-1-carboxylate amidohydrolase (EC 3.5.1.54), encoded by (Lelliottia_amnigena_S37_bc37__testmultiplegenomes.RAST.CDS.6244 or Lelliottia_amnigena_S37_bc37__testmultiplegenomes.RAST.CDS.6245) and Lelliottia_amnigena_S37_bc37__testmultiplegenomes.RAST.CDS.6246.